L-methionine biosynthesis via de novo pathway in Pseudobacillus wudalianchiensis

Class: Amino-acid biosynthesis. Proteins placed by automatic annotation (unreviewed entries).

Sub-pathway: L-homoserine from L-aspartate
Step 1 of 3: aspartate kinase (EC 2.7.2.4). Genes: A8F95_05905 (A0A1B9AYX6)
  L-aspartate + ATP = 4-phospho-L-aspartate + ADP [RHEA:23776]
Step 2 of 3: aspartate-semialdehyde dehydrogenase (EC 1.2.1.11). Genes: asd (A8F95_12440, A0A1B9AIX8)
  L-aspartate 4-semialdehyde + phosphate + NADP(+) = 4-phospho-L-aspartate + NADPH + H(+) [RHEA:24284]

Sub-pathway: L-methionine from L-homocysteine (MetH route)
Step 1 of 1: methionine synthase (EC 2.1.1.13). Genes: A8F95_13655 (A0A1B9AG24)
  (6S)-5-methyl-5,6,7,8-tetrahydrofolate + L-homocysteine = (6S)-5,6,7,8-tetrahydrofolate + L-methionine [RHEA:11172]

Sub-pathway: O-acetyl-L-homoserine from L-homoserine
Step 1 of 1: homoserine O-acetyltransferase (EC 2.3.1.31). Genes: metAA (A8F95_13850, A0A1B9AG60)
  L-homoserine + acetyl-CoA = O-acetyl-L-homoserine + CoA [RHEA:13701]
